Organism: Prasinoderma coloniale
Source: MapMan bin assignment (PLAZA 5.0)

Genes assigned to this bin (1):
- PRCOL_00004456

MapMan bin: RNA processing > RNA modification > acetylation > tRNA/rRNA cytidine acetyltransferase
Identifier: 16.5.9.1
Parent bin: RNA processing > RNA modification > acetylation
